Glycerophospholipid metabolism in Pseudomonas karstica

Class: Membrane lipid metabolism. Proteins placed by automatic annotation (unreviewed entries).

Member: glycerol-3-phosphate dehydrogenase [NAD(P)(+)] (EC 1.1.1.94); glycerol-3-phosphate dehydrogenase (NAD(+)) (EC 1.1.1.8). Genes: gpsA (GIR22_13545, A0A7X2RSA4)
  sn-glycerol 3-phosphate + NAD(+) = dihydroxyacetone phosphate + NADH + H(+) [RHEA:11092]
  sn-glycerol 3-phosphate + NADP(+) = dihydroxyacetone phosphate + NADPH + H(+) [RHEA:11096]
